7-cyano-7-deazaguanine biosynthesis in Actinobacillus indolicus

Class: Purine metabolism. Proteins placed by automatic annotation (unreviewed entries).

Member: 7-cyano-7-deazaguanine synthase (EC 6.3.4.20). Genes: queC (EXH44_02485, A0A4P7CEB9)
  7-carboxy-7-carbaguanine + NH4(+) + 2 ATP = 7-cyano-7-carbaguanine + 2 AMP + 2 diphosphate + 2 H(+) [RHEA:27982]
